Organism: Enhydrobacter aerosaccus. Proteins placed by automatic annotation (unreviewed entries).

Sub-pathway: (R)-lactate from methylglyoxal
Step 1 of 2: lactoylglutathione lyase (EC 4.4.1.5). Genes: SAMN02745126_01235 (A0A1T4KYH1)
  (R)-S-lactoylglutathione = methylglyoxal + glutathione [RHEA:19069]
Step 2 of 2: hydroxyacylglutathione hydrolase (EC 3.1.2.6). Genes: gloB (SAMN02745126_03554, A0A1T4R3N9)
  an S-(2-hydroxyacyl)glutathione + H2O = a 2-hydroxy carboxylate + glutathione + H(+) [RHEA:21864]

Pathway: methylglyoxal degradation (secondary metabolite metabolism) in Enhydrobacter aerosaccus.
